7,8-dihydroneopterin triphosphate biosynthesis in Filobacillus milosensis

Class: Cofactor biosynthesis. Proteins placed by automatic annotation (unreviewed entries).

Sub-pathway: 7,8-dihydroneopterin triphosphate from GTP
Step 1 of 1: GTP cyclohydrolase I (EC 3.5.4.16). Genes: folE2 (E3U55_04590, A0A4Y8INQ1)
  GTP + H2O = 7,8-dihydroneopterin 3'-triphosphate + formate + H(+) [RHEA:17473]
